Carbon fixation pathways in prokaryotes - Candidatus Moanibacter tarae
KEGG pathway mtar00720
Organism: Candidatus Moanibacter tarae (Prokaryotes > Bacteria > Verrucomicrobiota > Moanibacter)
The steps and any description are KEGG's general ones. This genome's genes are matched to them by orthology.
Class: Metabolism > Energy metabolism

Carbon fixation is an important pathway for autotrophs living in various environments. Plants and cyanobacteria fix CO2 as organic compounds using solar energy mainly by the reductive pentose phosphate cycle (also called Calvin cycle, Calvin-Benson cycle, or Calvin-Benson-Bassham cycle). There are, at least, five additional carbon fixation pathways known to exist in autotrophic bacteria and archaea, which differ in reducing compounds, energy source, and oxygen sensitivity of enzymes. (i) The reductive citric acid cycle (Arnon-Buchanan cycle) is found in microaerophiles and anaerobes, such as green sulfur bacteria. In one complete turn of this cycle, four molecules of CO2 are fixed by the enzymes that are sensitive to oxygen, resulting in the production of one molecule of oxaloacetate, which is itself an intermediate of the cycle. (ii) The reductive acetyl-CoA pathway (Wood-Ljungdahl pathway) is found in strictly anaerobic bacteria and archaea (Proteobacteria, Planctomycetes, Spirochaetes, and Euryarchaeota), some of which are methane-forming. A bifunctional enzyme, carbon monoxide dehydrogenase/acetyl-CoA synthase, catalyzes the reactions from CO2 to CO and from CO2 to a methyl group, and then to generate acetyl-CoA. (iii) The 3-hydroxypropionate bicycle is found in some green non-sulphur bacteria of the family Chloroflexaceae. In one complete turn of this bicycle, three molecules of bicarbonate are converted into one molecule of pyruvate. In addition, this bicycle provides the secondary benefit of useful intermediates for biosynthesis: acetyl-CoA, glyoxylate, and succinyl-CoA. (iv) The hydroxypropionate-hydroxybutyrate cycle is found in aerobic Crenarchaeota, Acidianus, Metallosphaera, and Sulfolobales. Some of the intermediates and the carboxylation reactions are the same as in the 3-hydroxypropionate bicycle. One complete turn of this cycle generates two molecules of acetyl-CoA, one of which is reutilized in the the cycle and the other is removed for cell material biosynthesis. (v) The dicarboxylate-hydroxybutyrate cycle was named after its intermediates: succinate (a kind of dicarboxylate) and hydroxybutyrate. This cycle has been found only in Ignicoccus hospitals, a strictly anaerobic hyperthermophilic archaea. Recent genome study suggests that this cycle may exist in Desulfurococcales (to which Ignicoccus belongs) and Thermoproteales (a taxon close to the origin of archaea). The first half of the cycle, from acetyl-CoA to succinate-CoA, corresponds to the reductive citric acid cycle and the latter half of the cycle, from succinate-CoA to two molecules of acetyl-CoA, corresponds to the hydroxypropionate-hydroxybutyrate cycle.

Reductive citrate cycle (Arnon-Buchanan cycle) (module M00173, partly present):
(1) Acetyl-CoA => Pyruvate. 2 Reduced ferredoxin + Acetyl-CoA + CO2 + 2 H+ <=> 2 Oxidized ferredoxin + Pyruvate + CoA (R01196, EC 1.2.7.11). Catalysed by 2-oxoglutarate/2-oxoacid ferredoxin oxidoreductase subunit alpha: korA_1 (DF168_00638), korA_2 (DF168_02088); 2-oxoglutarate/2-oxoacid ferredoxin oxidoreductase subunit beta: korB_1 (DF168_00637), korB_2 (DF168_02089).
(2) Pyruvate => Phosphoenolpyruvate. ATP + Pyruvate + Orthophosphate <=> AMP + Phosphoenolpyruvate + Diphosphate (R00206, EC 2.7.9.1). Catalysed by pyruvate, orthophosphate dikinase: ppdK (DF168_01822).
(3) Phosphoenolpyruvate => Oxaloacetate. Reaction R00345. No gene is listed for this step.
(4) Oxaloacetate => (S)-Malate. (S)-Malate + NAD+ <=> Oxaloacetate + NADH + H+ (R00342, EC 1.1.1.37). Catalysed by malate dehydrogenase: mdh_2 (DF168_01226).
(5) (S)-Malate <=> Fumarate. (S)-Malate <=> Fumarate + H2O (R01082, EC 4.2.1.2). Catalysed by fumarate hydratase, class II: fumC (DF168_01155).
(6) Fumarate <=> Succinate. Quinone + Succinate <=> Hydroquinone + Fumarate (R02164, EC 1.3.5.1). Catalysed by succinate dehydrogenase flavoprotein subunit: frdA (DF168_00733); succinate dehydrogenase iron-sulfur subunit: frdB (DF168_00734); succinate dehydrogenase subunit C: frdC (DF168_00735); succinate dehydrogenase subunit D: frdD (DF168_00736).
(7) Succinate => Succinyl-CoA. ATP + Succinate + CoA <=> ADP + Orthophosphate + Succinyl-CoA (R00405, EC 6.2.1.5). Catalysed by succinyl-CoA synthetase alpha subunit: sucD (DF168_02255); succinyl-CoA synthetase beta subunit: sucC (DF168_02256).
(8) Succinyl-CoA => 2-Oxoglutarate. 2 Reduced ferredoxin + Succinyl-CoA + CO2 + 2 H+ <=> 2 Oxidized ferredoxin + 2-Oxoglutarate + CoA (R01197, EC 1.2.7.11, 1.2.7.3). Catalysed by 2-oxoglutarate/2-oxoacid ferredoxin oxidoreductase subunit alpha: korA_1, korA_2; 2-oxoglutarate/2-oxoacid ferredoxin oxidoreductase subunit beta: korB_1, korB_2.
(9) 2-Oxoglutarate => Isocitrate. Isocitrate + NADP+ <=> 2-Oxoglutarate + CO2 + NADPH + H+ (R00267, EC 1.1.1.42). Catalysed by isocitrate dehydrogenase: icd (DF168_00879).
(10) Isocitrate => cis-Aconitate. Isocitrate <=> cis-Aconitate + H2O (R01900, EC 4.2.1.3). Catalysed by aconitate hydratase: acn (DF168_00911).
(11) cis-Aconitate => Citrate. Citrate <=> cis-Aconitate + H2O (R01325, EC 4.2.1.3). Catalysed by aconitate hydratase: acn.
(12) Citrate => (3S)-Citryl-CoA. Reaction R01322. No gene is listed for this step.
(13) (3S)-Citryl-CoA => Oxaloacetate + Acetyl-CoA. Reaction R00354. No gene is listed for this step.

Further reactions:
- Acetyl-CoA => Malonyl-CoA. ATP + Acetyl-CoA + HCO3- <=> ADP + Orthophosphate + Malonyl-CoA (R00742, EC 6.4.1.2). Catalysed by acetyl-CoA carboxylase, biotin carboxylase subunit: accC (DF168_01940); acetyl-CoA carboxylase carboxyl transferase subunit alpha: accA (DF168_02272); acetyl-CoA carboxylase carboxyl transferase subunit beta: accD (DF168_00164); acetyl-CoA carboxylase biotin carboxyl carrier protein: accB (DF168_01939).
- Acetoacetyl-CoA => Acetyl-CoA. 2 Acetyl-CoA <=> CoA + Acetoacetyl-CoA (R00238, EC 2.3.1.9). Catalysed by acetyl-CoA C-acetyltransferase: fadI (DF168_01244).
- Formate + Tetrahydrofolate => 10-Formyltetrahydrofolate. Tetrahydrofolate + Formate + ATP <=> ADP + Orthophosphate + 10-Formyltetrahydrofolate (R00943, EC 6.3.4.3). Catalysed by formate--tetrahydrofolate ligase: fhs (DF168_02095).
- 10-Formyltetrahydrofolate => 5,10-Methenyltetrahydrofolate. 5,10-Methenyltetrahydrofolate + H2O <=> 10-Formyltetrahydrofolate + H+ (R01655, EC 3.5.4.9). Catalysed by methylenetetrahydrofolate dehydrogenase (NADP+) / methenyltetrahydrofolate cyclohydrolase: folD (DF168_01472).
- 5,10-Methenyltetrahydrofolate => 5,10-Methylenetetrahydrofolate. 5,10-Methylenetetrahydrofolate + NADP+ <=> 5,10-Methenyltetrahydrofolate + NADPH (R01220, EC 1.5.1.5). Catalysed by methylenetetrahydrofolate dehydrogenase (NADP+) / methenyltetrahydrofolate cyclohydrolase: folD.
- 5,10-Methylenetetrahydrofolate => 5-Methyltetrahydrofolate. 5-Methyltetrahydrofolate + NAD+ <=> 5,10-Methylenetetrahydrofolate + NADH + H+ (R07168, EC 1.5.1.54). Catalysed by methylenetetrahydrofolate reductase (NADH): yitJ_2 (DF168_00926).
- Acetate => Acetyl-CoA. ATP + Acetate + CoA <=> AMP + Diphosphate + Acetyl-CoA (R00235, EC 6.2.1.1). Catalysed by acetyl-CoA synthetase: acsA (DF168_01144), acs (DF168_01243).
